Organism: Photobacterium aquae. Proteins placed by automatic annotation (unreviewed entries).

Sub-pathway: UMP from uridine
Step 1 of 1: uridine/cytidine kinase (EC 2.7.1.48). Genes: udk (ABT56_01975, A0A0J1HBH9)
  cytidine + ATP = CMP + ADP + H(+) [RHEA:24674]
  uridine + ATP = UMP + ADP + H(+) [RHEA:16825]

Sub-pathway: uracil from uridine (phosphorylase route)
Step 1 of 1: uridine phosphorylase (EC 2.4.2.3); pyrimidine-nucleoside phosphorylase (EC 2.4.2.2). Genes: ABT56_01740 (A0A0J1HBD5)
  uridine + phosphate = alpha-D-ribose 1-phosphate + uracil [RHEA:24388]

Sub-pathway: UMP from uracil
Step 1 of 1: uracil phosphoribosyltransferase (EC 2.4.2.9). Genes: upp (ABT56_08650, A0A0J1H3T9)
  UMP + diphosphate = 5-phospho-alpha-D-ribose 1-diphosphate + uracil [RHEA:13017]

Pathway: UMP biosynthesis via salvage pathway (pyrimidine metabolism) in Photobacterium aquae.
